# Monobactam biosynthesis - Stanieria sp. NIES-3757
KEGG pathway stan00261
Organism: Stanieria sp. NIES-3757 (Prokaryotes > Bacteria > Cyanobacteriota > Stanieria)
Genes are placed on KEGG's reference pathway by orthology. The organism may not use every step.
Class: Metabolism > Biosynthesis of other secondary metabolites

Reactions
L-Aspartate => 4-Phospho-L-aspartate. ATP + L-Aspartate <=> ADP + 4-Phospho-L-aspartate (R00480, EC 2.7.2.4). Catalysed by aspartate kinase: STA3757_34670.
Sulfate => Adenylyl sulfate. ATP + Sulfate <=> Diphosphate + Adenylyl sulfate (R00529, EC 2.7.7.4). Catalysed by sulfate adenylyltransferase: STA3757_21190.
Pyruvate + L-Aspartate 4-semialdehyde => (2S,4S)-4-Hydroxy-2,3,4,5-tetrahydrodipicolinate. L-Aspartate 4-semialdehyde + Pyruvate <=> (2S,4S)-4-Hydroxy-2,3,4,5-tetrahydrodipicolinate + H2O (R10147, EC 4.3.3.7). Catalysed by 4-hydroxy-tetrahydrodipicolinate synthase: STA3757_27820.
(2S,4S)-4-Hydroxy-2,3,4,5-tetrahydrodipicolinate => 2,3,4,5-Tetrahydrodipicolinate. 2,3,4,5-Tetrahydrodipicolinate + NAD+ + H2O <=> (2S,4S)-4-Hydroxy-2,3,4,5-tetrahydrodipicolinate + NADH + H+ (R04198, EC 1.17.1.8). Catalysed by 4-hydroxy-tetrahydrodipicolinate reductase: STA3757_36020.
(2S,4S)-4-Hydroxy-2,3,4,5-tetrahydrodipicolinate => 2,3,4,5-Tetrahydrodipicolinate. 2,3,4,5-Tetrahydrodipicolinate + NADP+ + H2O <=> (2S,4S)-4-Hydroxy-2,3,4,5-tetrahydrodipicolinate + NADPH + H+ (R04199, EC 1.17.1.8). Catalysed by 4-hydroxy-tetrahydrodipicolinate reductase: STA3757_36020.
(S)-4-Hydroxymandelate => 4-Hydroxyphenylglyoxylate. (S)-4-Hydroxymandelate + Oxygen <=> 4-Hydroxyphenylglyoxylate + Hydrogen peroxide (R06633, EC 1.1.3.46). Catalysed by 4-hydroxymandelate oxidase: STA3757_22630.

Other genes on the map
asd (STA3757_27830): aspartate-semialdehyde dehydrogenase, USG-1 related [K00133; EC 1.2.1.11]
